Pseudoalteromonas aliena EH1

Carbohydrate-active enzymes of this genome, by CAZy family (locus or protein name [GenBank protein]).
Taxonomy ID: 247523
Lineage: cellular organisms; Bacteria; Pseudomonadati; Pseudomonadota; Gammaproteobacteria; Alteromonadales; Pseudoalteromonadaceae; Pseudoalteromonas
Glycoside Hydrolases (GH) in 32 proteins; GlycosylTransferases (GT) in 38 proteins; Polysaccharide Lyases (PL) in 1 proteins; Carbohydrate Esterases (CE) in 2 proteins; Auxiliary Activitys (AA) in 1 proteins; Carbohydrate-Binding Modules (CBM) in 15 proteins

GH3 (1): B0W48_02045 [AQP98685.1]
GH8 (1): B0W48_13200 [AQQ00680.1]
GH13 (5): B0W48_16170 [AQQ01170.1]; B0W48_00610 [AQP98423.1]; B0W48_16185 [AQQ01173.1]; B0W48_16190 [AQQ01174.1]; B0W48_11090 [AQQ00297.1]
GH15 (1): B0W48_16200 [AQQ01176.1]
GH18+CBM5+CBM5 (1): B0W48_17225 [AQQ01356.1]
GH20 (1): B0W48_02365 [AQP98744.1]
GH23 (3): B0W48_04380 [AQP99109.1]; B0W48_11595 [AQQ00378.1]; B0W48_08235 [AQP99778.1]
GH23+CBM50+CBM50 (2): B0W48_10015 [AQQ00095.1]; B0W48_08085 [AQP99756.1]
GH23+CBM50+CBM50+CBM50 (1): B0W48_14290 [AQQ00862.1]
GH36 (1): B0W48_18235 [AQQ01546.1]
GH73 (1): B0W48_12370 [AQQ00525.1]
GH77 (1): B0W48_00900 [AQP98472.1]
GH97 (2): B0W48_18215 [AQQ01542.1]; B0W48_07100 [AQP99586.1]
GH103 (1): B0W48_01385 [AQP98565.1]
GH171 (1): B0W48_11160 [AQQ00305.1]
GH186 (1): B0W48_07665 [AQP99684.1]
GHnc (4): B0W48_19895 [AQQ01839.1]; B0W48_17905 [AQQ01483.1]; B0W48_19400 [AQQ01749.1]; B0W48_18670 [AQQ01627.1]
GT1 (3): B0W48_06065 (fragment) [AQP99405.1]; B0W48_06525 [AQP99489.1]; B0W48_06060 (fragment) [AQP99404.1]
GT2 (7): B0W48_15485 [AQQ01049.1]; B0W48_07670 [AQP99685.1]; B0W48_06030 [AQP99398.1]; B0W48_06190 [AQP99427.1]; B0W48_15445 [AQQ01041.1]; B0W48_13210 [AQQ00682.1]; B0W48_00720 [AQP98443.1]
GT4 (9): B0W48_06045 [AQP99401.1]; B0W48_18575 [AQQ01608.1]; B0W48_06070 [AQP99406.1]; B0W48_18600 [AQQ01613.1]; B0W48_06025 [AQP99397.1]; B0W48_15450 [AQQ01042.1]; B0W48_15480 [AQQ01048.1]; B0W48_11650 [AQQ00388.1]; B0W48_15520 [AQQ01056.1]
GT5 (1): B0W48_00925 [AQP98477.1]
GT9 (1): B0W48_11660 [AQQ00390.1]
GT19 (1): B0W48_13595 [AQQ00752.1]
GT25 (1): B0W48_05890 [AQP99372.1]
GT26 (1): B0W48_18565 [AQQ01606.1]
GT28 (1): B0W48_05370 [AQP99284.1]
GT30 (1): B0W48_11625 [AQQ00383.1]
GT35 (1): B0W48_00915 [AQP98475.1]
GT51 (3): B0W48_03970 [AQP99031.1]; B0W48_06465 [AQP99478.1]; B0W48_18385 [AQQ01575.1]
GT81 (1): B0W48_00605 [AQP98422.1]
GT119 (2): B0W48_05375 [AQP99285.1]; B0W48_19395 [AQQ01748.1]
GT121 (1): B0W48_15460 [AQQ01044.1]
GTnc (4): B0W48_12435 [AQQ00537.1]; B0W48_15470 [AQQ01046.1]; B0W48_03255 [AQP98900.1]; B0W48_18640 [AQQ01621.1]
PLnc (1): B0W48_18935 [AQQ01677.1]
CE9 (1): B0W48_02405 [AQP98752.1]
CE11 (1): B0W48_05340 [AQP99278.1]
AA10+CBM5+CBM5 (1): B0W48_17230 [AQQ01357.1]
CBM5+GH18+CBM5 (1): B0W48_17235 [AQQ01358.1]
CBM32+CBM32+CBM32+CBM32 (1): B0W48_01360 [AQP98560.1]
CBM41+CBM48+GH13 (1): B0W48_07010 [AQP99571.1]
CBM48+GH13 (2): B0W48_00910 [AQP98474.1]; B0W48_00905 [AQP98473.1]
CBM50 (3): B0W48_09855 [AQQ00066.1]; B0W48_08165 [AQP99766.1]; B0W48_11930 [AQQ00442.1]
CBM73 (1): B0W48_07740 [AQQ02052.1]